Pyridoxal 5'-phosphate salvage in Seonamhaeicola sediminis

Class: Cofactor metabolism. Proteins placed by automatic annotation (unreviewed entries).

Sub-pathway: pyridoxal 5'-phosphate from pyridoxine 5'-phosphate
Step 1 of 1: pyridoxal 5'-phosphate synthase (EC 1.4.3.5). Genes: pdxH (E1J38_008200, A0A562YDU7)
  pyridoxine 5'-phosphate + O2 = pyridoxal 5'-phosphate + H2O2 [RHEA:15149]
  pyridoxamine 5'-phosphate + O2 + H2O = pyridoxal 5'-phosphate + H2O2 + NH4(+) [RHEA:15817]
